Organism: Homo sapiens

Predicted complexes listed under this subunit:
CPNE2, [this subunit] [hu.MAP]
RIN2, [this subunit] [hu.MAP2]

Subunit: NAA11